L-isoleucine biosynthesis in Achromobacter anxifer

Class: Amino-acid biosynthesis. Proteins placed by automatic annotation (unreviewed entries).

Sub-pathway: 2-oxobutanoate from L-threonine
Step 1 of 1: threonine ammonia-lyase (EC 4.3.1.19). Genes: ilvA_1 (LMG26858_01525, A0A6S7CUR3), ilvA_2 (LMG26858_05170, A0A6S7EMI3)
  L-threonine = 2-oxobutanoate + NH4(+) [RHEA:22108]

Sub-pathway: L-isoleucine from 2-oxobutanoate
Step 1 of 4: acetolactate synthase (EC 2.2.1.6). Genes: ilvI_2 (LMG26858_00376, A0A6S7BZW6), ilvI_1 (LMG26858_00085, A0A6S7C3R9), ilvH (LMG26858_00084, A0A6S7CR22)
  2 pyruvate + H(+) = (2S)-2-acetolactate + CO2 [RHEA:25249]
Step 2 of 4: ketol-acid reductoisomerase (NADP(+)) (EC 1.1.1.86); ketol-acid reductoisomerase [NAD(P)(+)] (EC 1.1.1.383). Genes: ilvC (LMG26858_00083, A0A6S7BUF1)
  (2R)-2,3-dihydroxy-3-methylbutanoate + NADP(+) = (2S)-2-acetolactate + NADPH + H(+) [RHEA:22068]
  (2R,3R)-2,3-dihydroxy-3-methylpentanoate + NADP(+) = (S)-2-ethyl-2-hydroxy-3-oxobutanoate + NADPH + H(+) [RHEA:13493]
Step 3 of 4: dihydroxy-acid dehydratase (EC 4.2.1.9). Genes: ilvD_4 (LMG26858_05201, A0A6S7ERI4)
  (2R)-2,3-dihydroxy-3-methylbutanoate = 3-methyl-2-oxobutanoate + H2O [RHEA:24809]
  (2R,3R)-2,3-dihydroxy-3-methylpentanoate = (S)-3-methyl-2-oxopentanoate + H2O [RHEA:27694]
Step 3 of 4: dihydroxy-acid dehydratase (EC 4.2.1.9). Genes: ilvD_2 (LMG26858_02684, A0A6S7CYT6), ilvD_3 (LMG26858_03231, A0A6S7DRT2)
  (2R,3R)-2,3-dihydroxy-3-methylpentanoate = (S)-3-methyl-2-oxopentanoate + H2O [RHEA:27694]
  (2R)-2,3-dihydroxy-3-methylbutanoate = 3-methyl-2-oxobutanoate + H2O [RHEA:24809]
Step 4 of 4: branched-chain-amino-acid transaminase (EC 2.6.1.42). Genes: ilvE_1 (LMG26858_00216, A0A6S7CV57)
  L-leucine + 2-oxoglutarate = 4-methyl-2-oxopentanoate + L-glutamate [RHEA:18321]
  L-isoleucine + 2-oxoglutarate = (S)-3-methyl-2-oxopentanoate + L-glutamate [RHEA:24801]
  L-valine + 2-oxoglutarate = 3-methyl-2-oxobutanoate + L-glutamate [RHEA:24813]
Step 4 of 4: branched-chain-amino-acid transaminase (EC 2.6.1.42). Genes: ilvE_2 (LMG26858_04555, A0A6S7EFR5)
  L-isoleucine + 2-oxoglutarate = (S)-3-methyl-2-oxopentanoate + L-glutamate [RHEA:24801]
  L-valine + 2-oxoglutarate = 3-methyl-2-oxobutanoate + L-glutamate [RHEA:24813]
  L-leucine + 2-oxoglutarate = 4-methyl-2-oxopentanoate + L-glutamate [RHEA:18321]
